Organism: Solanum lycopersicum
Source: MapMan bin assignment (MapMan store resource 539)

Genes assigned to this bin (1):
- LOC101259692 (serine/threonine-protein kinase STN8, chloroplastic)

MapMan bin: Photosynthesis > photophosphorylation > photosystem II > photosynthetic acclimation > regulatory phosphorylation > protein kinase (STN8)
Identifier: 1.1.1.5.1.2
Parent bin: Photosynthesis > photophosphorylation > photosystem II > photosynthetic acclimation > regulatory phosphorylation
